Protein modification > phosphorylation > protein aspartate phosphatase superfamily > FCP phosphatase families > subcluster E phosphatase
Cenchrus purpureus, MapMan bin assignment (PLAZA 5.0)

Identifier: 18.4.26.1.3
Parent bin: Protein modification > phosphorylation > protein aspartate phosphatase superfamily > FCP phosphatase families

Genes assigned to this bin (6):
GWHGAORA031070, GWHGAORA003269, GWHGAORA038218, GWHGAORA031081, GWHGAORA038227, GWHGAORA045351
